Lipopolysaccharide biosynthesis in Rhodocytophaga rosea

Class: Bacterial outer membrane biogenesis. Proteins placed by automatic annotation (unreviewed entries).

Member: 3-deoxy-8-phosphooctulonate synthase (EC 2.5.1.55). Genes: kdsA (GXP67_15420, A0A6C0GIT7)
  D-arabinose 5-phosphate + phosphoenolpyruvate + H2O = 3-deoxy-alpha-D-manno-2-octulosonate-8-phosphate + phosphate [RHEA:14053]
